A KEGG organism pathway
Organism: Chlamydia pecorum PV3056/3 (Prokaryotes > Bacteria > Chlamydiota > Chlamydia)
The steps and any description are KEGG's general ones. This genome's genes are matched to them by orthology.

## Genes
- eno (CPE1_0922): phosphopyruvate hydratase [K01689; EC 4.2.1.11]
- pnpA (CPE1_0732): polyribonucleotide nucleotidyltransferase [K00962; EC 2.7.7.8]
- CPE1_0245: ribonuclease family protein [K12573; EC 3.1.13.1]
- rho (CPE1_0135): transcription termination factor [K03628]
- CPE1_0583: diphosphate--fructose-6-phosphate 1-phosphotransferase [K00850; EC 2.7.1.11]
- dnaK (CPE1_0246): molecular chaperone [K04043]
- groEL (CPE1_0609): chaperonin, 60 kDa [K04077; EC 5.6.1.7]
- groEL_1 (CPE1_0941): chaperonin, 60 kDa [K04077; EC 5.6.1.7]
- CPE1_0762: poly A polymerase [K00970; EC 2.7.7.19]
- pcnB (CPE1_0881): poly A polymerase [K00974; EC 2.7.7.72, 3.1.3.-, 3.1.4.-]

Name of this pathway: RNA degradation - Chlamydia pecorum PV3056/3
KEGG pathway cpeo03018
Class: Genetic Information Processing > Folding, sorting and degradation

The correct processing, quality control and turnover of cellular RNA molecules are critical to many aspects in the expression of genetic information. In eukaryotes, two major pathways of mRNA decay exist and both pathways are initiated by poly(A) shortening of the mRNA. In the 5' to 3' pathway, this is followed by decapping which then permits the 5' to 3' exonucleolytic degradation of transcripts. In the 3' to 5' pathway, the exosome, a large multisubunit complex, plays a key role. The exosome exists in archaeal cells, too. In bacteria, endoribonuclease E, a key enzyme involved in RNA decay and processing, organizes a protein complex called degradosome. RNase E or R interacts with the phosphate-dependent exoribonuclease polynucleotide phosphorylase, DEAD-box helicases, and additional factors in the RNA-degrading complex.
